Receptor: CCR3
Organism: Equus caballus

Ligands in cell-cell communication lists:
- CCL15: listed by ConnectomeDB2025; inferred from the human pair; PMID 9346309
- CCL2 (C-C motif chemokine 2): listed by ConnectomeDB2025; inferred from the human pair; PMID 15207250
- CCL24: listed by ConnectomeDB2025; inferred from the human pair; PMID 12218106, 15207250, 16339911
- CCL26: listed by ConnectomeDB2025; inferred from the human pair; PMID 10488147, 15207250, 16339911
- CCL28: listed by ConnectomeDB2025; inferred from the human pair; PMID 10975800
- CCL3: listed by ConnectomeDB2025; inferred from the human pair; PMID 7594543
- CCL5 (C-C motif chemokine 5): listed by ConnectomeDB2025; inferred from the human pair; PMID 8642344, 9289016
- CCL8: listed by ConnectomeDB2025; inferred from the human pair; PMID 12149192, 16339911, 9005985, 9276730
- CXCL10: listed by ConnectomeDB2025; inferred from the human pair; PMID 11110785
- CXCL11: listed by ConnectomeDB2025; inferred from the human pair; PMID 11110785
- CXCL9: listed by ConnectomeDB2025; inferred from the human pair; PMID 11110785
- LOC100071548: listed by ConnectomeDB2025; inferred from the human pair; PMID 11085751